MapMan bin: RNA processing > ribonuclease activities > RNA-dependent RNase P complex > component RPP14/POP5
Species: Oropetium thomaeum
Database: MapMan bin assignment (PLAZA 5.0)
Identifier: 16.6.3.5
Parent bin: RNA processing > ribonuclease activities > RNA-dependent RNase P complex

Genes assigned to this bin (1):
- Ot_Chr6_g08983
